Organism: Lupinus albus
Source: MapMan bin assignment (PLAZA 5.0)

Mitochondrial protease complexes (10):
Lalb_Chr01g0003561, Lalb_Chr01g0007281, Lalb_Chr03g0026511, Lalb_Chr03g0032011, Lalb_Chr04g0263691, Lalb_Chr04g0264291, Lalb_Chr18g0048971, Lalb_Chr19g0137901, Lalb_Chr23g0267791, Lalb_Chr24g0399691

Plastidial protease complexes (5):
Lalb_Chr03g0033621, Lalb_Chr07g0188411, Lalb_Chr08g0246361, Lalb_Chr10g0103271, Lalb_Chr04g0252331

MapMan bin: Protein homeostasis > proteolysis > metallopeptidase activities > FtsH endopeptidase activities
Identifier: 19.4.5.8
Parent bin: Protein homeostasis > proteolysis > metallopeptidase activities
Child terms with annotated genes: Protein homeostasis > proteolysis > metallopeptidase activities > FtsH endopeptidase activities > FtsH mitochondrial protease complexes (10); Protein homeostasis > proteolysis > metallopeptidase activities > FtsH endopeptidase activities > FtsH plastidial protease complexes (5)
